Protein lipoylation via endogenous pathway in Adhaeribacter swui

Class: Protein modification. Proteins placed by automatic annotation (unreviewed entries).

Sub-pathway: protein N(6)-(lipoyl)lysine from octanoyl-[acyl-carrier-protein]
Step 1 of 2: lipoyl(octanoyl) transferase (EC 2.3.1.181). Genes: lipB (HUW51_06685, A0A7G7G5J5)
  octanoyl-[ACP] + L-lysyl-[protein] = N(6)-octanoyl-L-lysyl-[protein] + holo-[ACP] + H(+) [RHEA:17665]
Step 2 of 2: lipoyl synthase (EC 2.8.1.8). Genes: lipA (HUW51_02930, A0A7G7G3J2)
  [[Fe-S] cluster scaffold protein carrying a second [4Fe-4S](2+) cluster] + N(6)-octanoyl-L-lysyl-[protein] + 2 oxidized [2Fe-2S]-[ferredoxin] + 2 S-adenosyl-L-methionine + 4 H(+) = [[Fe-S] cluster scaffold protein] + N(6)-[(R)-dihydrolipoyl]-L-lysyl-[protein] + 4 Fe(3+) + 2 hydrogen sulfide + 2 5'-deoxyadenosine + 2 L-methionine + 2 reduced [2Fe-2S]-[ferredoxin] [RHEA:16585]
